Pathway: Cobalamin transport and metabolism - Anopheles marshallii
KEGG pathway amrs04980
Organism: Anopheles marshallii (Eukaryotes > Animals > Insects > Diptera)
Derived from the reference map by orthology, which does not show that the pathway is active here.
Only part of this genome's gene assignments is listed here.
Class: Organismal Systems > Digestive system

## Genes
128719020: peroxiredoxin 1 [K13279; EC 1.11.1.24]
Hcf (128711214): host cell factor 1 [K14966]
